Organism: Oryza sativa Indica Group

Inferred computationally, by protein orthology, from the curated rice pathway; names of forms and residue numbers follow that pathway's proteins.

Steps (the source gives no order; links and order are inferred where one step's product is used by another):

Step 1: transport of OsEGT2 from cytosol to nucleus
Reaction: BGIOSGA036093 [cytosol] → BGIOSGA036093 [nucleoplasm]
Leads to: step 4, step 5, step 6, step 2

Step 2: Oligomerization of OsEGT2
Reaction: 8 BGIOSGA036093 → EGT2TF complex
Compartment: nucleoplasm
Where:
  EGT2TF complex = complex of 8 BGIOSGA036093
Leads to: step 3

Step 3: Expression of OsDOS
Outputs: OsDOS (BGIOSGA002217)
Compartment: nucleoplasm
Inhibitors (-): EGT2TF complex

Step 4: Interaction between OsEGT2 and OsHMT
Reaction: BGIOSGA036093 + BGIOSGA002681 → OsEGT2-OsHMT
Compartment: nucleoplasm
Where:
  OsEGT2-OsHMT = complex of BGIOSGA036093

Step 5: Interaction between OsEGT2 and OsGXM
Reaction: BGIOSGA036093 + BGIOSGA011022 → OsEGT2-OsGXM
Compartment: nucleoplasm
Where:
  OsEGT2-OsGXM = complex of BGIOSGA036093, BGIOSGA011022

Step 6: Interaction between OsEGT2 and OsOMT in nucleoplasm
Reaction: BGIOSGA036093 + OsOMT (BGIOSGA027626) → OsEGT2-OsOMT
Compartment: nucleoplasm
Where:
  OsEGT2-OsOMT = complex of OsOMT (BGIOSGA027626), BGIOSGA036093

Step 7: Expression of OsC3H36
Outputs: OsC3H36 (BGIOSGA017795)
Compartment: nucleoplasm

Step 8: Expression of OsDrAp2
Outputs: BGIOSGA020099
Compartment: nucleoplasm

Step 9: Interaction between OsEGT2 and OsOMT
Reaction: BGIOSGA036093 + OsOMT (BGIOSGA027626) → OsEGT2-OsOMT
Compartment: cytosol

Step 10: phosphorylation of OsEGT2
Reaction: BGIOSGA036093 + ATP → ADP + phospho-BGIOSGA036093 + H+
Compartment: cytosol
Catalyst: CPK3 (BGIOSGA004740) [plasma membrane], obsolete calcium-dependent protein kinase activity
Where:
  phospho-BGIOSGA036093: with O-phospho-L-serine

Step 11: cell wall loosening by expansins
Reaction: Cell Wall Martix [plant-type cell wall] → XXXG xyloglucan [Golgi lumen] + (1,4-beta-D-glucan) [plant-type cell wall]
Catalyst: Expansins [extracellular region], structural constituent of cell wall
Where:
  XXXG xyloglucan = XXXG xylogulcan
  Expansins = any of OsEXPA20 (BGIOSGA011891), OsEXPA3 (BGIOSGA018390)

Step 12: Expression of OsEGT1
Outputs: OsEGT1 (BGIOSGA008887)
Compartment: nucleoplasm

Participating genes (sub-pathways included) (27): APX1, BGIOSGA002217, BGIOSGA002681, BGIOSGA003395, BGIOSGA004407, BGIOSGA004740, BGIOSGA008887, BGIOSGA011022, BGIOSGA011891, BGIOSGA012374, BGIOSGA012617, BGIOSGA017692, BGIOSGA017795, BGIOSGA018390, BGIOSGA019625, BGIOSGA020099, BGIOSGA022060, BGIOSGA022277, BGIOSGA023841, BGIOSGA025004, BGIOSGA026230, BGIOSGA026526, BGIOSGA027626, BGIOSGA029201, BGIOSGA030829, BGIOSGA036093, BGIOSGA037531
Oryza sativa Japonica Group genes: CPK13, CPK5, RBOHE, RBOHF

These steps make up the pathway: Root angle formation: elongation and curvature response
Plant Reactome R-OSI-9916190; GO: gravitropism (GO:0009630)

Part of: Root gravitropism
Sub-pathways:
- Reactive oxygen species (ROS) homeostasis